Organism: Sphaerisporangium album. Proteins placed by automatic annotation (unreviewed entries).

Member: glutathione gamma-glutamate hydrolase (EC 3.4.19.13); gamma-glutamyltransferase (EC 2.3.2.2). Genes: ggt (DQ384_13800, A0A367FKT8)
  an S-substituted glutathione + H2O = an S-substituted L-cysteinylglycine + L-glutamate [RHEA:59468]
  glutathione + H2O = L-cysteinylglycine + L-glutamate [RHEA:28807]
  an N-terminal (5-L-glutamyl)-[peptide] + an alpha-amino acid = 5-L-glutamyl amino acid + an N-terminal L-alpha-aminoacyl-[peptide] [RHEA:23904]

Pathway: glutathione metabolism (sulfur metabolism) in Sphaerisporangium album.
